Purine metabolism in Komagataella pastoris
Subsystem of ecModel_batch_curated (Yeast-Species-GEMs, ec_Komagataella_pastoris_GEM), a genome-scale metabolic model of Komagataella pastoris. It holds 108 reactions and 52 genes.

1. adenosine kinase (r_0142), EC 2.7.1.20
   adenosine + ATP → ADP + AMP + H+  (cytoplasm)
   Genes: ADO1

2. adenosine monophosphate deaminase (r_0143), EC 3.5.4.6
   AMP + H+ + H2O → ammonium + IMP  (cytoplasm)
   Genes: AMD1

3. 5'-nucleotidase (IMP) (r_0077), EC 3.1.3.99
   H2O + IMP → inosine + phosphate  (cytoplasm)
   Genes: ISN1

4. inosine phosphorylase (No1) (r_0951No1)
   inosine + phosphate + 9.9206e-09 prot_C4QW73 → alpha-D-ribose 1-phosphate(2-) + hypoxanthine  (cytoplasm)
   Genes: PNP1

5. phosphopentomutase (r_0907), EC 5.4.2.2, 5.4.2.7
   alpha-D-ribose 1-phosphate(2-) → ribose-5-phosphate  (cytoplasm)
   Genes: PGM1 or PGM2 or PRM15

6. phosphoribosylpyrophosphate synthetase (r_0916), EC 2.7.6.1
   ATP + ribose-5-phosphate → AMP + H+ + PRPP  (cytoplasm)
   Genes: (PRS1 and PRS2) or (PRS1 and PRS3) or (PRS1 and PRS4) or (PRS2 and PRS5) or (PRS4 and PRS5)

7. adenine phosphoribosyltransferase (r_0139), EC 2.4.2.7
   adenine + PRPP → AMP + diphosphate  (cytoplasm)
   Genes: APT1

8. guanine phosphoribosyltransferase (r_0527), EC 2.4.2.8
   guanine + PRPP → diphosphate + GMP  (cytoplasm)
   Genes: HPT1

9. guanylate kinase (r_0528), EC 2.7.4.8
   ATP + GMP → ADP + GDP  (cytoplasm)
   Genes: GUK1

10. guanylate kinase (GMP:dATP) (r_0529), EC 2.7.4.8
   dATP + GMP → dADP + GDP  (cytoplasm)
   Genes: GUK1

11. guanylate kinase (GMP:dATP) (reversible) (r_0529_REV), EC 2.7.4.8
   dADP + GDP → dATP + GMP  (cytoplasm)
   Genes: GUK1

12. nucleoside diphosphate kinase (No1) (r_0796No1)
   ATP + dADP + 1.3323e-07 prot_C4R300 → ADP + dATP  (cytoplasm)
   Genes: YNK1

13. hypoxanthine phosphoribosyltransferase (Hypoxanthine) (r_0562), EC 2.4.2.8
   hypoxanthine + PRPP → diphosphate + IMP  (cytoplasm)
   Genes: HPT1

14. IMP dehydrogenase (r_0565), EC 1.1.1.205
   H2O + IMP + NAD → H+ + NADH + xanthosine-5-phosphate  (cytoplasm)
   Genes: IMD2 or IMD3 or IMD4

15. GMP synthase (r_0514), EC 6.3.5.2
   ATP + H2O + L-glutamine + xanthosine-5-phosphate → AMP + diphosphate + GMP + 2 H+ + L-glutamate  (cytoplasm)
   Genes: GUA1

16. inosine monophosphate cyclohydrolase (reversible) (r_0570_REV), EC 2.1.2.3, 3.5.4.10
   H2O + IMP → phosphoribosyl-formamido-carboxamide  (cytoplasm)
   Genes: ADE16 or ADE17

17. inosine monophosphate cyclohydrolase (r_0570), EC 2.1.2.3, 3.5.4.10
   phosphoribosyl-formamido-carboxamide → H2O + IMP  (cytoplasm)
   Genes: ADE16 or ADE17

18. adenylosuccinate synthase (No1) (r_0153No1)
   GTP + IMP + L-aspartate + 5.0505e-05 prot_C4R8E8 → adenylo-succinate + GDP + 2 H+ + phosphate  (cytoplasm)
   Genes: ADE12

19. adenylosuccinate lyase (No1) (r_0152No1)
   adenylo-succinate + 3.7037e-05 prot_C4R253 → AMP + fumarate  (cytoplasm)
   Genes: ADE13

20. adenylosuccinate lyase (reversible) (No1) (r_0152_REVNo1)
   AMP + fumarate + 9.5785e-05 prot_C4R253 → adenylo-succinate  (cytoplasm)
   Genes: ADE13

21. phosphoribosylaminoimidazolecarboxamide formyltransferase (reversible) (r_0912_REV), EC 2.1.2.3, 3.5.4.10
   phosphoribosyl-formamido-carboxamide + THF → 10-formyl-THF + AICAR  (cytoplasm)
   Genes: ADE16 or ADE17

22. glycinamide ribotide transformylase (r_0499), EC 2.1.2.2
   10-formyl-THF + 5-phospho-ribosyl-glycineamide → 5'-phosphoribosyl-N-formylglycineamide + H+ + THF  (cytoplasm)
   Genes: ADE8

23. 5'-phosphoribosylformyl glycinamidine synthetase (r_0079), EC 6.3.5.3
   5'-phosphoribosyl-N-formylglycineamide + ATP + H2O + L-glutamine → 5'-phosphoribosyl-N-formylglycineamidine + ADP + H+ + L-glutamate + phosphate  (cytoplasm)
   Genes: ADE6

24. phopshoribosylaminoimidazole synthetase (r_0855), EC 6.3.3.1, 6.3.4.13
   5'-phosphoribosyl-N-formylglycineamidine + ATP → 5'-phosphoribosyl-5-aminoimidazole + ADP + 2 H+ + phosphate  (cytoplasm)
   Genes: ADE5,7

25. phosphoribosylaminoimidazole-carboxylase (No1) (r_0911No1)
   5'-phosphoribosyl-5-aminoimidazole + ATP + CO2 + H2O + 3.6075e-06 prot_C4R3I1 → ADP + H+ + phosphate + phosphoribosyl-carboxy-aminoimidazole  (cytoplasm)
   Genes: ADE2

26. phosphoribosyl amino imidazolesuccinocarbozamide synthetase (r_0908), EC 6.3.2.6
   ATP + L-aspartate + phosphoribosyl-carboxy-aminoimidazole → 5'-phosphoribosyl-4-(N-succinocarboxamide)-5-aminoimidazole + ADP + H+ + phosphate  (cytoplasm)
   Genes: ADE1

27. adenylosuccinate lyase (AICAR) (No1) (r_0151No1)
   5'-phosphoribosyl-4-(N-succinocarboxamide)-5-aminoimidazole + 3.7037e-05 prot_C4R253 → AICAR + fumarate  (cytoplasm)
   Genes: ADE13

28. phosphoribosylaminoimidazolecarboxamide formyltransferase (r_0912), EC 2.1.2.3, 3.5.4.10
   10-formyl-THF + AICAR → phosphoribosyl-formamido-carboxamide + THF  (cytoplasm)
   Genes: ADE16 or ADE17

29. phosphoribosylpyrophosphate amidotransferase (No1) (r_0915No1)
   H2O + L-glutamine + PRPP + 1.3355e-07 prot_C4QX34 → 5-phosphoribosylamine + diphosphate + L-glutamate  (cytoplasm)
   Genes: ADE4

30. phosphoribosylglycinamidine synthetase (r_0914), EC 6.3.3.1, 6.3.4.13
   5-phosphoribosylamine + ATP + L-glycine → 5-phospho-ribosyl-glycineamide + ADP + H+ + phosphate  (cytoplasm)
   Genes: ADE5,7

31. phosphopentomutase (reversible) (r_0907_REV), EC 5.4.2.2, 5.4.2.7
   ribose-5-phosphate → alpha-D-ribose 1-phosphate(2-)  (cytoplasm)
   Genes: PGM1 or PGM2 or PRM15

32. guanosine phosphorylase (reversible) (No1) (r_0949_REVNo1)
   alpha-D-ribose 1-phosphate(2-) + guanine + 1.7581e-06 prot_C4QW73 → guanosine + phosphate  (cytoplasm)
   Genes: PNP1

33. guanosine phosphorylase (No1) (r_0949No1)
   guanosine + phosphate + 3.171e-07 prot_C4QW73 → alpha-D-ribose 1-phosphate(2-) + guanine  (cytoplasm)
   Genes: PNP1

34. inosine phosphorylase (reversible) (No1) (r_0951_REVNo1)
   alpha-D-ribose 1-phosphate(2-) + hypoxanthine + 2.1872e-06 prot_C4QW73 → inosine + phosphate  (cytoplasm)
   Genes: PNP1

35. guanine deaminase (r_0526), EC 3.5.4.3
   guanine + H+ + H2O → 9H-xanthine + ammonium  (cytoplasm)
   Genes: GUD1

36. adenylate cyclase (r_0147), EC 4.6.1.1
   ATP → 3',5'-cyclic AMP + diphosphate  (cytoplasm)
   Genes: CYR1

37. 3',5'-cyclic-nucleotide phosphodiesterase (arm) (arm_r_0033)
   3',5'-cyclic AMP + H2O → pmet_r_0033  (cytoplasm)
   Genes: PDE1 or PDE2

38. 3',5'-cyclic-nucleotide phosphodiesterase (No1) (r_0033No1)
   pmet_r_0033 + 4.1646e-07 prot_C4QYU8 → AMP + H+  (cytoplasm)
   Genes: PDE1

39. 3',5'-cyclic-nucleotide phosphodiesterase (No2) (r_0033No2)
   pmet_r_0033 + 6.3131e-08 prot_C4QZ65 → AMP + H+  (cytoplasm)
   Genes: PDE2

40. ATP adenylyltransferase (r_0222), EC 2.7.7.5, 2.7.7.53
   ADP + ATP + H+ → P(1),P(4)-bis(5'-adenosyl) tetraphosphate + phosphate  (cytoplasm)
   Genes: APA2

41. Ap4A hydrolase (r_0204), EC 3.6.1.29
   H2O + P(1),P(4)-bis(5'-adenosyl) tetraphosphate → 2 ADP + 2 H+  (cytoplasm)
   Genes: HNT2

42. ATP adenylyltransferase (r_0223), EC 2.7.7.5, 2.7.7.53
   ADP + GTP + H+ → P1-(5'-adenosyl),P4-(5'-guanosyl) tetraphosphate + phosphate  (cytoplasm)
   Genes: APA1

43. ATP adenylyltransferase (r_0224), EC 2.7.7.5, 2.7.7.53
   GDP + GTP + H+ → P(1),P(4)-bis(5'-guanosyl) tetraphosphate + phosphate  (cytoplasm)
   Genes: APA1

44. ATPase, cytosolic (r_0227), EC 3.6.1.5, 3.6.3.6
   ATP [cytoplasm] + H2O [cytoplasm] → ADP [cytoplasm] + H+ [extracellular] + phosphate [cytoplasm]
   Genes: YND1

45. nucleoside diphosphatase (r_0788), EC 3.6.1.5
   ADP + H2O → AMP + H+ + phosphate  (cytoplasm)
   Genes: YND1

46. nucleoside diphosphatase (r_0789), EC 3.6.1.5
   GDP + H2O → GMP + H+ + phosphate  (cytoplasm)
   Genes: YND1

47. nucleoside diphosphatase (r_0790), EC 3.6.1.5
   H2O + UDP → H+ + phosphate + UMP  (cytoplasm)
   Genes: YND1

48. nucleoside triphosphatase (r_0804), EC 3.6.1.5
   GTP + H2O → GDP + H+ + phosphate  (cytoplasm)
   Genes: FUN12 or DNM1 or YND1

49. sulfate adenylyltransferase (ADP) (r_1026), EC 2.7.7.5, 2.7.7.53
   ADP + H+ + sulphate → 5'-adenylyl sulfate + phosphate  (cytoplasm)
   Genes: APA1

50. adenylyl-sulfate kinase (No1) (r_0154No1)
   5'-adenylyl sulfate + ATP + 6.3131e-05 prot_C4R578 → 3'-phospho-5'-adenylyl sulfate + ADP + H+  (cytoplasm)
   Genes: MET14

51. Ap4A hydrolase (reversible) (r_0204_REV), EC 3.6.1.29
   2 ADP + 2 H+ → H2O + P(1),P(4)-bis(5'-adenosyl) tetraphosphate  (cytoplasm)
   Genes: HNT2

52. 3',5'-cyclic-nucleotide phosphodiesterase (No1) (r_0034No1)
   3',5'-cyclic dAMP + H2O + 6.3131e-08 prot_C4QZ65 → dAMP + H+  (cytoplasm)
   Genes: PDE2

53. 3',5'-cyclic-nucleotide phosphodiesterase (No1) (r_0035No1)
   3',5'-cyclic IMP + H2O + 6.3131e-08 prot_C4QZ65 → H+ + IMP  (cytoplasm)
   Genes: PDE2

54. 3',5'-cyclic-nucleotide phosphodiesterase (No1) (r_0036No1)
   3',5'-cyclic GMP + H2O + 6.3131e-08 prot_C4QZ65 → GMP + H+  (cytoplasm)
   Genes: PDE2

55. 3',5'-cyclic-nucleotide phosphodiesterase (No1) (r_0037No1)
   3',5'-cyclic CMP + H2O + 6.3131e-08 prot_C4QZ65 → CMP + H+  (cytoplasm)
   Genes: PDE2

56. adenylate kinase (arm) (arm_r_0148)
   AMP + ATP → pmet_r_0148  (cytoplasm)
   Genes: FAP7 or ADK1

57. adenylate kinase (No1) (r_0148No1)
   pmet_r_0148 + 3.1584e-07 prot_C4R0V0 → 2 ADP  (cytoplasm)
   Genes: FAP7

58. adenylate kinase (No2) (r_0148No2)
   pmet_r_0148 + 3.1584e-07 prot_C4R408 → 2 ADP  (cytoplasm)
   Genes: ADK1

59. adenylate kinase (No1) (r_0149No1)
   AMP [mitochondrion] + ATP [mitochondrion] + 2.3742e-06 prot_C4QZP1 [cytoplasm] → 2 ADP [mitochondrion]
   Genes: ADK2

60. adenylate kinase (GTP) (No1) (r_0150No1)
   AMP [mitochondrion] + GTP [mitochondrion] + 2.3742e-06 prot_C4QZP1 [cytoplasm] → ADP [mitochondrion] + GDP [mitochondrion]
   Genes: ADK2

61. nucleoside diphosphate kinase (No1) (r_0799No1)
   ATP + dTDP + 1.3323e-07 prot_C4R300 → ADP + dTTP  (cytoplasm)
   Genes: YNK1

62. nucleoside diphosphate kinase (No1) (r_0800No1)
   ATP + GDP + 1.3323e-07 prot_C4R300 → ADP + GTP  (cytoplasm)
   Genes: YNK1

63. nucleoside-diphosphate kinase (ATP:UDP) (No1) (r_0811No1)
   ATP + UDP + 1.3323e-07 prot_C4R300 → ADP + UTP  (cytoplasm)
   Genes: YNK1

64. nucleoside triphosphatase (r_0805), EC 3.6.1.5
   H2O + UTP → H+ + phosphate + UDP  (cytoplasm)
   Genes: YND1

65. pyruvate kinase (No1) (r_0962No1)
   ADP + H+ + phosphoenolpyruvate + 8.6697e-08 prot_C4R1P9 → ATP + pyruvate  (cytoplasm)
   Genes: PYK2

66. ribonucleotide reductase (arm) (arm_r_0974)
   ADP + TRX1 → pmet_r_0974  (cytoplasm)
   Genes: RNR1 or RNR3 or RNR2

67. ribonucleotide reductase (No1) (r_0974No1)
   pmet_r_0974 + 2.1533e-05 prot_C4QZZ3 → dADP + H2O + TRX1 disulphide  (cytoplasm)
   Genes: RNR1

68. ribonucleotide reductase (No2) (r_0974No2)
   pmet_r_0974 + 2.1533e-05 prot_C4R748 → dADP + H2O + TRX1 disulphide  (cytoplasm)
   Genes: RNR2

69. ribonucleotide reductase (arm) (arm_r_0975)
   ADP + TRX1 → pmet_r_0975  (nucleus)
   Genes: RNR1 or RNR3 or RNR2

70. ribonucleotide reductase (No1) (r_0975No1)
   2.1533e-05 prot_C4QZZ3 [cytoplasm] + pmet_r_0975 [nucleus] → dADP [nucleus] + H2O [nucleus] + TRX1 disulphide [nucleus]
   Genes: RNR1

71. ribonucleotide reductase (No2) (r_0975No2)
   2.1533e-05 prot_C4R748 [cytoplasm] + pmet_r_0975 [nucleus] → dADP [nucleus] + H2O [nucleus] + TRX1 disulphide [nucleus]
   Genes: RNR2

72. ribonucleotide reductase (arm) (arm_r_0977)
   CDP + TRX1 → pmet_r_0977  (nucleus)
   Genes: RNR1 or RNR3 or RNR2

73. ribonucleotide reductase (No1) (r_0977No1)
   2.1533e-05 prot_C4QZZ3 [cytoplasm] + pmet_r_0977 [nucleus] → dCDP [nucleus] + H2O [nucleus] + TRX1 disulphide [nucleus]
   Genes: RNR1

74. ribonucleotide reductase (No2) (r_0977No2)
   2.1533e-05 prot_C4R748 [cytoplasm] + pmet_r_0977 [nucleus] → dCDP [nucleus] + H2O [nucleus] + TRX1 disulphide [nucleus]
   Genes: RNR2

75. ribonucleotide reductase (arm) (arm_r_0978)
   GDP + TRX1 → pmet_r_0978  (cytoplasm)
   Genes: RNR1 or RNR3 or RNR2

76. ribonucleotide reductase (No1) (r_0978No1)
   2.1533e-05 prot_C4QZZ3 + pmet_r_0978 → dGDP + H2O + TRX1 disulphide  (cytoplasm)
   Genes: RNR1

77. deoxyguanylate kinase (dGMP:ATP) (reversible) (r_0330_REV), EC 2.7.4.8
   ADP + dGDP → ATP + dGMP  (cytoplasm)
   Genes: GUK1

78. deoxyguanylate kinase (dGMP:ATP) (r_0330), EC 2.7.4.8
   ATP + dGMP → ADP + dGDP  (cytoplasm)
   Genes: GUK1

79. nucleoside diphosphate kinase (No1) (r_0798No1)
   ATP + dGDP + 1.3323e-07 prot_C4R300 → ADP + dGTP  (cytoplasm)
   Genes: YNK1

80. ribonucleotide reductase (No2) (r_0978No2)
   2.1533e-05 prot_C4R748 + pmet_r_0978 → dGDP + H2O + TRX1 disulphide  (cytoplasm)
   Genes: RNR2

81. ribonucleotide reductase (arm) (arm_r_0979)
   GDP + TRX1 → pmet_r_0979  (nucleus)
   Genes: RNR1 or RNR3 or RNR2

82. ribonucleotide reductase (No1) (r_0979No1)
   2.1533e-05 prot_C4QZZ3 [cytoplasm] + pmet_r_0979 [nucleus] → dGDP [nucleus] + H2O [nucleus] + TRX1 disulphide [nucleus]
   Genes: RNR1

83. ribonucleotide reductase (No2) (r_0979No2)
   2.1533e-05 prot_C4R748 [cytoplasm] + pmet_r_0979 [nucleus] → dGDP [nucleus] + H2O [nucleus] + TRX1 disulphide [nucleus]
   Genes: RNR2

84. sulfate adenylyltransferase (No1) (r_1025No1)
   ATP + H+ + sulphate + 7.716e-06 prot_C4QXW4 → 5'-adenylyl sulfate + diphosphate  (cytoplasm)
   Genes: MET3

85. adenylate kinase (GTP) (reversible) (No1) (r_0150_REVNo1)
   ADP [mitochondrion] + GDP [mitochondrion] + 2.3742e-06 prot_C4QZP1 [cytoplasm] → AMP [mitochondrion] + GTP [mitochondrion]
   Genes: ADK2

86. allantoate amidinohydrolase (r_0189), EC 3.5.3.4
   allantoate + H2O → urea + ureidoglycolic acid  (cytoplasm)
   Genes: DAL2

87. allantoate amidinohydrolase (reversible) (r_0189_REV), EC 3.5.3.4
   urea + ureidoglycolic acid → allantoate + H2O  (cytoplasm)
   Genes: DAL2

88. allantoinase, reaction (reversible) (r_0190_REV), EC 3.5.2.5
   allantoate + H+ → allantoin + H2O  (cytoplasm)
   Genes: DAL1

89. allantoinase, reaction (r_0190), EC 3.5.2.5
   allantoin + H2O → allantoate + H+  (cytoplasm)
   Genes: DAL1

90. ureidoglycolate hydrolase (r_1076), EC 4.3.2.3
   2 H+ + H2O + ureidoglycolic acid → 2 ammonium + CO2 + glyoxylate  (cytoplasm)
   Genes: DAL3

91. nucleoside diphosphatase (r_0792), EC 3.6.1.5
   CDP + H2O → CMP + H+ + phosphate  (cytoplasm)
   Genes: YND1

92. nucleoside diphosphatase (r_0793), EC 3.6.1.5
   H2O + IDP → H+ + IMP + phosphate  (cytoplasm)
   Genes: YND1

93. nucleoside triphosphatase (r_0806), EC 3.6.1.5
   CTP + H2O → CDP + H+ + phosphate  (cytoplasm)
   Genes: YND1

94. nucleoside diphosphate kinase (No1) (r_0795No1)
   ATP + CDP + 1.3323e-07 prot_C4R300 → ADP + CTP  (cytoplasm)
   Genes: YNK1

95. ribonucleotide reductase (arm) (arm_r_0976)
   CDP + TRX1 → pmet_r_0976  (cytoplasm)
   Genes: RNR1 or RNR3 or RNR2

96. ribonucleotide reductase (No1) (r_0976No1)
   2.1533e-05 prot_C4QZZ3 + pmet_r_0976 → dCDP + H2O + TRX1 disulphide  (cytoplasm)
   Genes: RNR1

97. nucleoside diphosphate kinase (No1) (r_0797No1)
   ATP + dCDP + 1.3323e-07 prot_C4R300 → ADP + dCTP  (cytoplasm)
   Genes: YNK1

98. ribonucleotide reductase (No2) (r_0976No2)
   2.1533e-05 prot_C4R748 + pmet_r_0976 → dCDP + H2O + TRX1 disulphide  (cytoplasm)
   Genes: RNR2

99. nucleoside triphosphatase (r_0807), EC 3.6.1.5
   H2O + ITP → H+ + IDP + phosphate  (cytoplasm)
   Genes: YND1

100. nucleoside diphosphate kinase (No1) (r_0801No1)
   ATP + IDP + 1.3323e-07 prot_C4R300 → ADP + ITP  (cytoplasm)
   Genes: YNK1

101. phosphoglucomutase (r_0888), EC 5.4.2.2
   D-glucose 6-phosphate → D-glucose 1-phosphate  (cytoplasm)
   Genes: PGM2 or PGM1

102. phosphoglucomutase (reversible) (r_0888_REV), EC 5.4.2.2
   D-glucose 1-phosphate → D-glucose 6-phosphate  (cytoplasm)
   Genes: PGM2 or PGM1

103. nucleoside diphosphate kinase (No1) (r_0802No1)
   ATP + dIDP + 1.3323e-07 prot_C4R300 → ADP + dITP  (cytoplasm)
   Genes: YNK1

104. nucleoside diphosphate kinase (reversible) (No1) (r_0802_REVNo1)
   ADP + dITP + 1.3323e-07 prot_C4R300 → ATP + dIDP  (cytoplasm)
   Genes: YNK1

105. nucleoside diphosphate kinase (No1) (r_0803No1)
   ATP + dUDP + 1.3323e-07 prot_C4R300 → ADP + dUTP  (cytoplasm)
   Genes: YNK1

106. nucleoside diphosphate kinase (reversible) (No1) (r_0803_REVNo1)
   ADP + dUTP + 1.3323e-07 prot_C4R300 → ATP + dUDP  (cytoplasm)
   Genes: YNK1

107. guanosine phosphorylase (No1) (r_0950No1)
   guanosine [mitochondrion] + phosphate [mitochondrion] + 3.171e-07 prot_C4QW73 [cytoplasm] → alpha-D-ribose 1-phosphate(2-) [mitochondrion] + guanine [mitochondrion]
   Genes: PNP1

108. guanosine phosphorylase (reversible) (No1) (r_0950_REVNo1)
   alpha-D-ribose 1-phosphate(2-) [mitochondrion] + guanine [mitochondrion] + 1.7581e-06 prot_C4QW73 [cytoplasm] → guanosine [mitochondrion] + phosphate [mitochondrion]
   Genes: PNP1